EMBL GEMs bacterium A37T11: Alanine and Aspartate Metabolism
Organism: bacterium A37T11
7 reactions and 9 genes.
The model file names no subsystems; reactions are grouped by the subsystem or pathway that their identifiers have in BiGG, VMH, KEGG or MetaCyc, so a group may be only a fragment of its pathway.

- L-Alanine ⇌ D-Alanine in the cytosol. Alanine racemase (EC 5.1.1.1), encoded by WP_092394878.1.
- 2-Oxoglutarate + L-Alanine ⇌ L-Glutamate + Pyruvate in the cytosol. L-alanine transaminase (EC 2.6.1.2), encoded by WP_092391807.1 or WP_092392588.1.
- 2-Oxoglutarate + L-Aspartate ⇌ L-Glutamate + Oxaloacetate in the cytosol. Aspartate transaminase (EC 2.6.1.1), encoded by WP_092391672.1 or WP_092391807.1 or WP_092391869.1 or WP_092392588.1.
- L-Asparagine + H2O → L-Aspartate + Ammonium in the periplasm. L-asparaginase (EC 3.5.1.38), encoded by WP_092388784.1.
- L-Asparagine + H2O → L-Aspartate + Ammonium in the cytosol. L-asparaginase (EC 3.5.1.38), encoded by WP_092388784.1 or WP_092389908.1.
- L-Aspartate + ATP + L-Glutamine + H2O → AMP + L-Asparagine + L-Glutamate + H+ + Diphosphate in the cytosol. Asparagine synthase (glutamine-hydrolysing) (EC 6.3.5.4), encoded by WP_092394056.1.
- L-Aspartate + H2O + O2 → Hydrogen peroxide + Ammonium + Oxaloacetate in the cytosol. L-aspartate oxidase (EC 1.4.3.2), encoded by WP_092390877.1.

Genes: WP_092394878.1, WP_092391807.1, WP_092392588.1, WP_092388784.1, WP_092389908.1, WP_092394056.1, WP_092390877.1, WP_092391672.1, WP_092391869.1